One subsystem of EMBL GEMs Herbidospora mongoliensis NBRC 105882, a genome-scale metabolic model of Herbidospora mongoliensis NBRC 105882: 12 reactions and 7 genes.
The model file names no subsystems; reactions are grouped by the subsystem or pathway that their identifiers have in BiGG, VMH, KEGG or MetaCyc, so a group may be only a fragment of its pathway.

1. FASm220
   3 H+ + (S)-Methylmalonyl-CoA + 2 NADPH + Arachidic acid → CO2 + CoA + H2O + 2 NADP+ + Methyl behenic acid  (cytosol)
   Genes: WP_066366924.1

2. FASm240
   3 H+ + (S)-Methylmalonyl-CoA + 2 NADPH + Methyl behenic acid → CO2 + CoA + H2O + 2 NADP+ + Dimethyl lignoceric acid  (cytosol)
   Genes: WP_066366924.1

3. FASm260
   3 H+ + (S)-Methylmalonyl-CoA + 2 NADPH + Dimethyl lignoceric acid → CO2 + CoA + H2O + 2 NADP+ + Tri-methyl hexacosanoate  (cytosol)
   Genes: WP_066366924.1

4. FASm280
   3 H+ + (S)-Methylmalonyl-CoA + 2 NADPH + Tri-methyl hexacosanoate → CO2 + CoA + H2O + 2 NADP+ + Tetra-methyl octacosanoate  (cytosol)
   Genes: WP_066366924.1

5. PDIMAS
   2 H+ + 2 Tetra-methyl octacosanoate + Phthiocerol A → 2 H2O + Phthiocerol dimycocerosate A (Mtb)  (cytosol)

6. ARACHTA
   Acyl carrier protein + Arachidyl coenzyme A ⇌ CoA + Eicosanoyl-ACP (n-C20:0)  (cytosol)

7. PREPTHS
   14 H+ + 2 Malonyl-CoA + 2 (S)-Methylmalonyl-CoA + 10 NADPH + Eicosanoyl-ACP (n-C20:0) → 2 CO2 + 4 CoA + 5 H2O + 10 NADP+ + Phthiocerol precursor bound ACP  (cytosol)
   Genes: WP_066370166.1 and WP_066370389.1 and WP_066376132.1 and WP_083958706.1

8. PREPHACPH
   H2O + Phthiocerol precursor bound ACP → Acyl carrier protein + H+ + Phthiocerol precursor  (cytosol)
   Genes: WP_066368541.1

9. PREPTTA
   Acyl carrier protein + Phthiocerol precursor bound coenzyme A ⇌ CoA + Phthiocerol precursor bound ACP  (cytosol)

10. FACOALPREPH
   ATP + CoA + Phthiocerol precursor → AMP + Diphosphate + Phthiocerol precursor bound coenzyme A  (cytosol)
   Genes: WP_066368520.1

11. PHTHDLS
   H+ + Phthiocerol precursor → CO2 + Phthiodolone  (cytosol)

12. PHTHS
   S-Adenosyl-L-methionine + NADPH + Phthiodolone → S-Adenosyl-L-homocysteine + NADP+ + Phthiocerol A  (cytosol)

Genes: WP_066368520.1, WP_066366924.1, WP_066368541.1, WP_066370166.1, WP_066370389.1, WP_066376132.1, WP_083958706.1

Subsystem: Membrane Metabolism